Pathway: Two-component system - Limnobaculum zhutongyuii
KEGG pathway prag02020
Organism: Limnobaculum zhutongyuii (Prokaryotes > Bacteria > Enterobacteria > Limnobaculum)
Projected from a reference pathway through KEGG orthologs, so not all of it need apply to this organism.
Class: Environmental Information Processing > Signal transduction

Two-component signal transduction systems enable bacteria to sense, respond, and adapt to changes in their environment or in their intracellular state. Each two-component system consists of a sensor protein-histidine kinase (HK) and a response regulator (RR). In the prototypical two-component pathway, the sensor HK phosphorylates its own conserved His residue in response to a signal(s) in the environment. Subsequently, the phosphoryl group of HK is transferred onto a specific Asp residue on the RR. The activated RR can then effect changes in cellular physiology, often by regulating gene expression. Two-component pathways thus often enable cells to sense and respond to stimuli by inducing changes in transcription.

## Interactions and regulation (reference wiring, genes placed by orthology)
- Key: -> activation, -| inhibition, => induced expression, =| repressed expression, --- binding, -+- dissociation, ..> indirect effect, -/- lost interaction, ... state change.
- Orthophosphate is linked to phoR (relation type not given)
- phoR -> phoB; EKN56_11450 [phoB1] (phosphorylation)
- phoB => EKN56_06085 [ALP]
- EKN56_11450 [phoB1] => EKN56_06085 [ALP]
- Nitrate/Nitrite is linked to narX and narQ (relation type not given)
- narX -> narL (phosphorylation)
- narL =| EKN56_18125 [frdA]/EKN56_01525 [frdA]; EKN56_18130 [frdB]/EKN56_01520 [frdB]; frdC; frdD
- narL => EKN56_15010 [narG]; narH; narJ; narI; fdnG; fdxH; fdnI
- narQ -> narL (phosphorylation)
- Potassium cation is linked to envZ (relation type not given)
- envZ -> ompR (phosphorylation)
- ompR => ompC/EKN56_13160 [ompF]
- D-Glucose 6-phosphate is linked to EKN56_10725 [uhpC] (relation type not given)
- L-Fucose is linked to EKN56_10730 [fusK] (relation type not given)
- EKN56_10730 [fusK] -> EKN56_10735 [fusR] (phosphorylation)
- cpxA -> cpxR (phosphorylation)
- creC -> creB (phosphorylation)
- D-Glucose is linked to rcsF (relation type not given)
- csrA => barA
- barA -> uvrY (phosphorylation)
- Copper is linked to EKN56_09640 [cusS]/EKN56_18715 [cusS] (relation type not given)
- EKN56_09640 [cusS]/EKN56_18715 [cusS] -> EKN56_09635 [cusR]/EKN56_18720 [cusR] (phosphorylation)
- baeS -> baeR (phosphorylation)
- baeR => EKN56_08730 [mdtD]; acrD
- baeR =| mdtA; mdtB; mdtC
- L-Noradrenaline/L-Adrenaline -> qseC
- qseC -> EKN56_07675 [qseB]/EKN56_07685 [qseB] (phosphorylation)
- EKN56_07675 [qseB]/EKN56_07685 [qseB] => EKN56_14005 [fliA]
- Potassium cation -> kdbD
- kdbD -> kdpE (phosphorylation)
- kdpE => kdpA; kdpB; kdpC; kdpF
- Ubiquinone/Menaquinone/2-Demethylmenaquinone -| arcB
- arcB -> arcA (phosphorylation)
- glnD -> glnB
- glnB -> EKN56_00380 [glnL]
- EKN56_00380 [glnL] -> EKN56_00375 [glnG] (phosphorylation)
- EKN56_00375 [glnG] => EKN56_00385 [glnA]
- Acetoacetate is linked to atoS (relation type not given)
- atoS -> atoC (phosphorylation)
- atoC => atoD; EKN56_15040 [atoA]/EKN56_18035 [atoA]/EKN56_01470 [atoA]; EKN56_18040 [atoE]; EKN56_15035 [ACAT]/EKN56_18045 [ACAT]/EKN56_01460 [ACAT]
- Zinc cation/Lead is linked to EKN56_02475 [zraS] (relation type not given)
- EKN56_02475 [zraS] -> EKN56_02470 [zraR] (phosphorylation)
- EKN56_02470 [zraR] => EKN56_02480 [zraP]
- Nitrogen is linked to EKN56_00380 [glnL] (relation type not given)
- EKN56_03760 [dctD] => EKN56_16560 [dctA]/EKN56_19280 [dctA]
- L-Noradrenaline/L-Adrenaline is linked to qseC (relation type not given)
- qseC -> EKN56_17750 [glrK] (indirect effect)
- EKN56_17750 [glrK] -> the complex of glrR + EKN56_16210 [rpoN] (phosphorylation)
- Citrate is linked to dpiB (relation type not given)
- dpiB -> dpiA (phosphorylation)
- dpiA => citC; citD; citE; citF; citX; citG
- EKN56_14020 [flgM] -| EKN56_14005 [fliA]

## Genes
- phoR (EKN56_08680): phosphate regulon sensor histidine kinase PhoR [K07636; EC 2.7.13.3]
- phoB (EKN56_08685): phosphate regulon transcriptional regulatory protein PhoB [K07657]
- EKN56_11450: response regulator transcription factor [K07658]
- EKN56_06085: alkaline phosphatase [K01077; EC 3.1.3.1]
- pstS (EKN56_20300): phosphate ABC transporter substrate-binding protein PstS [K02040]
- EKN56_00740: Ail/Lom family protein [K07804]
- envZ (EKN56_18865): two-component system sensor histidine kinase EnvZ [K07638; EC 2.7.13.3]
- ompR (EKN56_18870): two-component system response regulator OmpR [K07659]
- EKN56_13160: porin [K09476]
- ompC (EKN56_04970): porin OmpC [K09476]
- cpxA (EKN56_19365): envelope stress sensor histidine kinase CpxA [K07640; EC 2.7.13.3]
- cpxR (EKN56_19360): envelope stress response regulator transcription factor CpxR [K07662]
- creC (EKN56_02935): two-component system sensor histidine kinase CreC [K07641; EC 2.7.13.3]
- creB (EKN56_02930): two-component system response regulator CreB [K07663]
- baeS (EKN56_08735): two-component system sensor histidine kinase BaeS [K07642; EC 2.7.13.3]
- baeR (EKN56_08740): two-component system response regulator BaeR [K07664]
- mdtA (EKN56_08715): MdtA/MuxA family multidrug efflux RND transporter periplasmic adaptor subunit [K07799]
- mdtB (EKN56_08720): MdtB/MuxB family multidrug efflux RND transporter permease subunit [K07788]
- mdtC (EKN56_08725): multidrug transporter subunit MdtC [K07789]
- EKN56_08730: MFS transporter [K18326]
- acrD (EKN56_00475): multidrug efflux RND transporter permease AcrD [K18324]
- EKN56_09640: heavy metal sensor histidine kinase [K07644; EC 2.7.13.3]
- EKN56_18715: heavy metal sensor histidine kinase [K07644; EC 2.7.13.3]
- EKN56_09635: response regulator [K07665]
- EKN56_18720: response regulator [K07665]
- qseC (EKN56_07680): two-component system sensor histidine kinase QseC [K07645; EC 2.7.13.3]
- EKN56_07675: response regulator [K07666]
- EKN56_07685: response regulator [K07666]
- EKN56_14005: FliA/WhiG family RNA polymerase sigma factor [K02405]
- kdbD (EKN56_16480): two-component system sensor histidine kinase KdbD [K07646; EC 2.7.13.3]
- kdpE (EKN56_16485): two-component system response regulator KdpE [K07667]
- kdpA (EKN56_16465): potassium-transporting ATPase subunit KdpA [K01546]
- kdpB (EKN56_16470): K(+)-transporting ATPase subunit B [K01547; EC 7.2.2.6]
- kdpC (EKN56_16475): potassium-transporting ATPase subunit KdpC [K01548]
- kdpF (EKN56_16460): K(+)-transporting ATPase subunit F [K01545]
- EKN56_14575: trimethylamine N-oxide reductase cytochrome c-type subunit [K03532]
- EKN56_15810: cytochrome C [K03532]
- torA (EKN56_14580): trimethylamine-N-oxide reductase TorA [K07811; EC 1.7.2.3]
- torD (EKN56_14585): molecular chaperone TorD [K03533]
- arcB (EKN56_16015): aerobic respiration two-component sensor histidine kinase ArcB [K07648; EC 2.7.13.3]
- arcA (EKN56_14275): two-component system response regulator ArcA [K07773]
- EKN56_00265: C4-dicarboxylate ABC transporter permease [K07793]
- EKN56_00260: tripartite tricarboxylate transporter TctB family protein [K07794]
- EKN56_00255: tripartite tricarboxylate transporter substrate binding protein [K07795]
- dnaA (EKN56_00005): chromosomal replication initiator protein DnaA [K02313]
- EKN56_09775: vancomycin resistance protein [K18346]
- dpiB (EKN56_16120): sensor histidine kinase DpiB [K07700; EC 2.7.13.3]
- dpiA (EKN56_16125): two-component response regulator DpiA [K07702]
- citC (EKN56_16115): [citrate (pro-3S)-lyase] ligase [K01910; EC 6.2.1.22]
- citD (EKN56_16110): citrate lyase acyl carrier protein [K01646]
- citE (EKN56_16105): citrate (pro-3S)-lyase subunit beta [K01644; EC 4.1.3.34]
- citF (EKN56_16100): citrate lyase subunit alpha [K01643; EC 2.8.3.10]
- citX (EKN56_16095): citrate lyase holo-[acyl-carrier protein] synthase [K05964; EC 2.7.7.61]
- citG (EKN56_16090): triphosphoribosyl-dephospho-CoA synthase CitG [K05966; EC 2.4.2.52]
- EKN56_19530: anaerobic C4-dicarboxylate transporter [K07792]
- EKN56_09910: NAD-dependent malic enzyme [K00027; EC 1.1.1.38]
- narX (EKN56_15020): nitrate/nitrite two-component system sensor histidine kinase NarX [K07673; EC 2.7.13.3]
- narL (EKN56_15025): two-component system response regulator NarL [K07684]
- narQ (EKN56_17130): nitrate/nitrite two-component system sensor histidine kinase NarQ [K07674; EC 2.7.13.3]
- narL (EKN56_17135): two-component system response regulator NarL [K07685]
- EKN56_15010: nitrate reductase subunit alpha [K00370; EC 1.7.5.1, 1.7.99.-]
- narH (EKN56_15005): nitrate reductase subunit beta [K00371; EC 1.7.5.1, 1.7.99.-]
- narI (EKN56_14995): respiratory nitrate reductase subunit gamma [K00374; EC 1.7.5.1, 1.7.99.-]
- narJ (EKN56_15000): nitrate reductase molybdenum cofactor assembly chaperone [K00373]
- fdnG (EKN56_03610): formate dehydrogenase-N subunit alpha [K08348; EC 1.17.5.3]
- fdxH (EKN56_19985): formate dehydrogenase subunit beta [K08349]
- fdxH (EKN56_03615): formate dehydrogenase subunit beta [K08349]
- fdnI (EKN56_19980): formate dehydrogenase-N subunit gamma [K08350]
- fdnI (EKN56_03620): formate dehydrogenase-N subunit gamma [K08350]
- EKN56_18125: fumarate reductase (quinol) flavoprotein subunit [K00244; EC 1.3.5.1]
- EKN56_01525: fumarate reductase (quinol) flavoprotein subunit [K00244; EC 1.3.5.1]
- EKN56_18130: succinate dehydrogenase/fumarate reductase iron-sulfur subunit [K00245; EC 1.3.5.1]
- EKN56_01520: succinate dehydrogenase/fumarate reductase iron-sulfur subunit [K00245; EC 1.3.5.1]
- frdC (EKN56_18135): fumarate reductase subunit FrdC [K00246]
- frdC (EKN56_01515): fumarate reductase subunit FrdC [K00246]
- frdD (EKN56_18140): fumarate reductase subunit FrdD [K00247]
- frdD (EKN56_01510): fumarate reductase subunit FrdD [K00247]
- EKN56_10725: MFS transporter [K07783]
- uhpT (EKN56_09550): hexose-6-phosphate:phosphate antiporter [K07784]
- EKN56_10730: MASE1 sensor histidine kinase [K20263; EC 2.7.13.3]
- EKN56_10735: response regulator transcription factor [K20264]
- rcsF (EKN56_04200): Rcs stress response system protein RcsF [K06080]
- barA (EKN56_12350): two-component sensor histidine kinase BarA [K07678; EC 2.7.13.3]
- uvrY (EKN56_06765): two-component system response regulator UvrY [K07689]
- csrA (EKN56_12065): carbon storage regulator [K03563]
- EKN56_14975: transporter substrate-binding domain-containing protein [K07679; EC 2.7.13.3]
- EKN56_14980: response regulator transcription factor [K07688]
- EKN56_07585: response regulator transcription factor [K07688]
- EKN56_07715: response regulator transcription factor [K07688]
- EKN56_04365: SCPU domain-containing protein [K27078]
- EKN56_04360: spore coat U domain-containing protein [K27078]
- EKN56_04340: spore coat protein [K27078]
- EKN56_04355: SCPU domain-containing protein [K27078]
- EKN56_04350: molecular chaperone [K07346]
- EKN56_05310: molecular chaperone [K07346]
- EKN56_09500: fimbrial biogenesis outer membrane usher protein [K07347]
- EKN56_09970: fimbrial assembly protein [K07347]
- EKN56_14940: fimbrial biogenesis outer membrane usher protein [K07347]
- EKN56_14960: fimbrial biogenesis outer membrane usher protein [K07347]
- EKN56_15215: fimbrial biogenesis outer membrane usher protein [K07347]
- EKN56_02560: fimbrial biogenesis outer membrane usher protein [K07347]
- EKN56_03805: fimbrial biogenesis outer membrane usher protein [K07347]
- EKN56_05305: fimbrial biogenesis outer membrane usher protein [K07347]
- glnD (EKN56_04020): bifunctional uridylyltransferase/uridylyl-removing protein GlnD [K00990; EC 2.7.7.59]
- glnB (EKN56_17730): nitrogen regulatory protein P-II [K04751]
- EKN56_00380: nitrogen regulation protein NR(II) [K07708; EC 2.7.13.3]
- EKN56_00375: nitrogen regulation protein NR(I) [K07712]
- EKN56_00385: glutamate--ammonia ligase [K01915; EC 6.3.1.2]
- EKN56_02475: PAS domain S-box protein [K07709; EC 2.7.13.3]
- EKN56_02470: response regulator [K07713]
- EKN56_02480: periplasmic heavy metal sensor [K07803]
- atoS (EKN56_18010): two-component system sensor histidine kinase AtoS [K07710; EC 2.7.13.3]
- atoC (EKN56_18015): acetoacetate metabolism transcriptional regulator AtoC [K07714]
- atoD (EKN56_15045): acetate CoA-transferase subunit alpha [K01034; EC 2.8.3.8, 2.8.3.9]
- atoD (EKN56_18030): acetate CoA-transferase subunit alpha [K01034; EC 2.8.3.8, 2.8.3.9]
- atoD (EKN56_01465): acetate CoA-transferase subunit alpha [K01034; EC 2.8.3.8, 2.8.3.9]
- EKN56_15040: CoA transferase subunit B [K01035; EC 2.8.3.8, 2.8.3.9]
- EKN56_18035: CoA transferase subunit B [K01035; EC 2.8.3.8, 2.8.3.9]
- EKN56_01470: CoA transferase subunit B [K01035; EC 2.8.3.8, 2.8.3.9]
- EKN56_18040: TIGR00366 family protein [K02106]
- EKN56_15035: acetyl-CoA C-acetyltransferase [K00626; EC 2.3.1.9]
- EKN56_18045: acetyl-CoA C-acetyltransferase [K00626; EC 2.3.1.9]
- EKN56_01460: acetyl-CoA C-acetyltransferase [K00626; EC 2.3.1.9]
- EKN56_03765: HAMP domain-containing protein [K08475; EC 2.7.13.3]
- EKN56_03760: sigma-54-dependent Fis family transcriptional regulator [K10126]
- EKN56_16560: cation:dicarboxylase symporter family transporter [K11103]
- EKN56_19280: dicarboxylate/amino acid:cation symporter [K11103]
- EKN56_16210: RNA polymerase factor sigma-54 [K03092]
- EKN56_17750: HAMP domain-containing histidine kinase [K07711; EC 2.7.13.3]
- glrR (EKN56_17740): two-component system response regulator GlrR [K07715]
- hybO (EKN56_18105): hydrogenase 2 small subunit [K06282; EC 1.12.99.6]
- hybC (EKN56_18090): hydrogenase 2 large subunit [K06281; EC 1.12.99.6]
- EKN56_14685: TRAP transporter large permease subunit [K11690]
- EKN56_14030: sigma-54-dependent Fis family transcriptional regulator [K10943]
- EKN56_10920: amino acid ABC transporter ATP-binding protein [K10004; EC 7.4.2.1]
- gltK (EKN56_10915): glutamate/aspartate ABC transporter permease GltK [K10002]
- EKN56_10910: amino acid ABC transporter permease [K10003]
- EKN56_10905: glutamate/aspartate ABC transporter substrate-binding protein [K10001]
- crp (EKN56_18680): cAMP-activated global transcriptional regulator CRP [K10914]
- cydA (EKN56_10665): cytochrome bd-I ubiquinol oxidase subunit CydA [K00425; EC 7.1.1.7]
- cydB (EKN56_10660): cytochrome d ubiquinol oxidase subunit II [K00426; EC 7.1.1.7]
- cydX (EKN56_10655): cytochrome bd-I oxidase subunit CydX [K00424; EC 7.1.1.7]
- tolC (EKN56_15465): outer membrane channel protein TolC [K12340]
- EKN56_07620: TolC family protein [K12340]
- EKN56_01360: polysaccharide export protein [K01991]
- EKN56_01355: protein tyrosine phosphatase [K25307; EC 3.1.3.48]
- EKN56_01350: polysaccharide biosynthesis tyrosine autokinase [K16692; EC 2.7.10.3]
- EKN56_00930: UDP-N-acetylglucosamine 2-epimerase (non-hydrolyzing) [K01791; EC 5.1.3.14]
- EKN56_00935: UDP-N-acetyl-D-mannosamine dehydrogenase [K02472; EC 1.1.1.336]
- EKN56_09735: GNAT family N-acetyltransferase [K13061; EC 2.3.1.184]
- EKN56_14020: hypothetical protein [K02398]
